Organism: Novosphingobium sediminis. Proteins placed by automatic annotation (unreviewed entries).

Sub-pathway: acetoacetate and fumarate from L-phenylalanine
Step 1 of 6: phenylalanine 4-monooxygenase (EC 1.14.16.1). Genes: NSE01_33030 (A0A512AP58)
  (6R)-L-erythro-5,6,7,8-tetrahydrobiopterin + L-phenylalanine + O2 = (4aS,6R)-4a-hydroxy-L-erythro-5,6,7,8-tetrahydrobiopterin + L-tyrosine [RHEA:20273]

Pathway: L-phenylalanine degradation (amino-acid degradation) in Novosphingobium sediminis.
